Proqueforti (Penicillium-GEMs): Formation of biomass
Organism: Penicillium roqueforti
10 reactions.
The model file names no subsystems; reactions are grouped by the subsystem or pathway that their identifiers have in BiGG, VMH, KEGG or MetaCyc, so a group may be only a fragment of its pathway.

1. artificial protein synthesis (included for connectivity) (r1453)
   a glycyl-[tRNAgly] [CCO-CYTOSOL] + an L-alanyl-[tRNAala] [CCO-CYTOSOL] + an L-arginyl-[tRNAarg] [CCO-CYTOSOL] + an L-asparaginyl-[tRNAasn] [CCO-CYTOSOL] + an L-aspartyl-[tRNAAsn] [CCO-CYTOSOL] + an L-cysteinyl-[tRNAcys] [CCO-CYTOSOL] + an L-glutaminyl-[tRNAgln] [CCO-CYTOSOL] + an L-glutamyl-[tRNAGlu] [CCO-CYTOSOL] + an L-histidyl-[tRNAhis] [CCO-CYTOSOL] + an L-isoleucyl-[tRNAile] [CCO-CYTOSOL] + an L-leucyl-[tRNAleu] [CCO-CYTOSOL] + an L-lysyl-[tRNAlys] [CCO-CYTOSOL] + an L-methionyl-[elongator tRNAmet] [CCO-CYTOSOL] + an L-phenylalanyl-[tRNAphe] [CCO-CYTOSOL] + an L-prolyl-[tRNApro] [CCO-CYTOSOL] + an L-seryl-[tRNAser] [CCO-CYTOSOL] + an L-threonyl-[tRNAthr] [CCO-CYTOSOL] + an L-tryptophanyl-[tRNAtrp] [CCO-CYTOSOL] + an L-tyrosyl-[tRNAtyr] [CCO-CYTOSOL] + an L-valyl-[tRNAval] [CCO-CYTOSOL] + an L-asparaginyl-[tRNAasn] [CCO-MIT-LUM] + an L-aspartyl-[tRNAAsn] [CCO-MIT-LUM] + an L-glutaminyl-[tRNAgln] [CCO-MIT-LUM] + an L-glutamyl-[tRNAGlu] [CCO-MIT-LUM] + an L-isoleucyl-[tRNAile] [CCO-MIT-LUM] + an L-methionyl-[elongator tRNAmet] [CCO-MIT-LUM] + an L-threonyl-[tRNAthr] [CCO-MIT-LUM] + an L-tryptophanyl-[tRNAtrp] [CCO-MIT-LUM] + an L-tyrosyl-[tRNAtyr] [CCO-MIT-LUM] + an N-formyl-L-methionyl-[initiator tRNAmet] [CCO-MIT-LUM] -> ARTPROT CCO-CYTOSOL no name [CCO-CYTOSOL] + 20 transfer RNA [CCO-CYTOSOL] + 10 part of biomass [CCO-CYTOSOL]

2. protein formation (mmol/g) (r1456)
   0.5224 glycine + 0.6478 L-alanine + 0.4789 L-arginine + 0.2955 L-asparagine + 0.4452 L-aspartate + 0.1016 L-cysteine + 0.4806 L-glutamate + 0.3173 L-glutamine + 0.1927 L-histidine + 0.4079 L-isoleucine + 0.7081 L-leucine + 0.3658 L-lysine + 0.1777 L-methionine + 0.2991 L-phenylalanine + 0.4761 L-proline + 0.6645 L-serine + 0.4691 L-threonine + 0.116 L-tryptophan + 0.2215 L-tyrosine + 0.4768 L-valine -> part of biomass  (CCO-CYTOSOL)

3. biomass formation (r1463)
   0.04 part of biomass + 0.25 part of biomass + 0.0001 part of biomass + 0.01 part of biomass + 104 H2O + 0.45 part of biomass + 0.08 part of biomass + 0.035 part of biomass -> biomass  (CCO-CYTOSOL)

4. amino acid pool (mmol/g) (r1459)
   0.25719 glycine + 0.04822 L-2-aminoadipate + 1.0449 L-alanine + 0.20897 L-arginine + 0.27327 L-asparagine + 0.46616 L-aspartate + 0.04019 L-cysteine + 2.0415 L-glutamate + 1.3342 L-glutamine + 0.22504 L-histidine + 0.10448 L-isoleucine + 0.1286 L-leucine + 0.17682 L-lysine + 0.04019 L-methionine + 0.04019 L-phenylalanine + 0.41392 L-proline + 0.37775 L-serine + 0.24916 L-threonine + 0.01607 L-tryptophan + 0.04822 L-tyrosine + 0.1286 L-valine -> part of biomass  (CCO-CYTOSOL)

5. DNA formation (mmol/g) (r1458)
   0.7864 dAMP + 0.7453 dCMP + 0.7453 dGMP + 0.7864 dTMP -> part of biomass  (CCO-CYTOSOL)

6. cofactor pool (r1465)
   biotin [CCO-CYTOSOL] + CoA [CCO-CYTOSOL] + NADH [CCO-CYTOSOL] + NADPH [CCO-CYTOSOL] + siroheme [CCO-CYTOSOL] + a tetrahydrofolate [CCO-CYTOSOL] + thiamine diphosphate [CCO-CYTOSOL] + FAD [CCO-MIT-LUM] + Folates [CCO-MIT-LUM] + CPD-13734_CCO-MIT-LUM no name [CCO-MIT-LUM] + UBIQUINOL-30_CCO-CYTOSOL [CCO-CYTOSOL] -> part of biomass [CCO-CYTOSOL]

7. ATP maintenance (r1466)
   4.14 ATP + 4.14 H2O -> 4.14 ADP + 4.14 phosphate  (CCO-CYTOSOL)

8. RNA formation (mmol/g) (r1457)
   0.79 AMP + 7.44 ATP + 0.61 CMP + 0.89 GMP + 0.81 UMP -> part of biomass  (CCO-CYTOSOL)

9. cell wall and storage formation (mmol/g) (r1455)
   0.1652 alpha,alpha-trehalose + 0.3304 GDP-alpha-D-mannose + 0.8261 UDP-alpha-D-galactose + 2.8088 UDP-alpha-D-glucose + 1.5421 UDP-N-acetyl-alpha-D-glucosamine -> part of biomass + 0.3304 GDP + 5.177 UDP  (CCO-CYTOSOL)

10. phospholipid formation (mmol/g) (r1460)
   0.04314 a cardiolipin + 0.3783 a phosphatidylcholine + 0.85994 an L-1-phosphatidylethanolamine + 0.00887 a 3-O-sn-phosphatidyl-L-serine -> part of biomass  (CCO-CYTOSOL)